Polypeptide chain elongation in Leucobacter luti

Class: Protein biosynthesis. Proteins placed by automatic annotation (unreviewed entries).

Other members. Genes: efp (EV139_2272, A0A4Q7TY98), efp (EDF62_2749, A0A4R6RTJ7)
